LPS lipid A biosynthesis in Nocardia asteroides NBRC 15531

Class: Bacterial outer membrane biogenesis. Proteins placed by automatic annotation (unreviewed entries).

Member: UDP-N-acetylglucosamine diphosphorylase (EC 2.7.7.23); glucosamine-1-phosphate N-acetyltransferase (EC 2.3.1.157). Genes: glmU (NCAST_20_05800, U5E9G8)
  N-acetyl-alpha-D-glucosamine 1-phosphate + UTP + H(+) = UDP-N-acetyl-alpha-D-glucosamine + diphosphate [RHEA:13509]
  alpha-D-glucosamine 1-phosphate + acetyl-CoA = N-acetyl-alpha-D-glucosamine 1-phosphate + CoA + H(+) [RHEA:13725]
